# Porphyrin metabolism - Mycobacterium avium 104
KEGG pathway mav00860
Organism: Mycobacterium avium 104 (Prokaryotes > Bacteria > Actinomycetota > Mycobacterium)
The steps and any description are KEGG's general ones. This genome's genes are matched to them by orthology.
Class: Metabolism > Metabolism of cofactors and vitamins

Porphyrins are a group of chemical compounds with the backbone ring structure consisting of four linked pyrrole units. Metal complexes of porphyrins, as well as those of corrinoids with the one-carbon shorter ring structure, play important biological roles. They include iron-containing heme, magnesium-containing chlorophyll, nickel-containing coenzyme F430 and cobalt-containing cobamide (such as vitamin B12 coenzyme) as shown in this map.

Cobalamin biosynthesis, cobyrinate a,c-diamide => cobalamin (module M00122, complete in this genome)
1. Cob(II)yrinate a,c diamide => Adenosyl cobyrinate a,c diamide. 2 ATP + 2 Cob(II)yrinate a,c diamide + [Reduced NADPH---hemoprotein reductase] <=> 2 Triphosphate + 2 Adenosyl cobyrinate a,c diamide + [Oxidized NADPH---hemoprotein reductase] (R12184, EC 2.5.1.17). Catalysed by cob(I)alamin adenosyltransferase: MAV_1529; cob(I)alamin adenosyltransferase: cobO (MAV_3705).
2. Adenosyl cobyrinate a,c diamide => Adenosyl cobyrinate hexaamide. Adenosyl cobyrinate a,c diamide + 4 L-Glutamine + 4 ATP + 4 H2O <=> Adenosyl cobyrinate hexaamide + 4 L-Glutamate + 4 Orthophosphate + 4 ADP (R05225, EC 6.3.5.10). Catalysed by adenosylcobyric acid synthase: cobQ (MAV_3720).
3. Adenosyl cobyrinate hexaamide => Adenosyl cobinamide. ATP + Adenosyl cobyrinate hexaamide + (R)-1-Aminopropan-2-ol <=> ADP + Orthophosphate + Adenosyl cobinamide (R07302, EC 6.3.1.10). Catalysed by adenosylcobinamide-phosphate synthase: cobD (MAV_2205).
4. Adenosyl cobinamide => Adenosyl cobinamide phosphate. Adenosyl cobinamide + ATP <=> Adenosyl cobinamide phosphate + ADP (R05221, EC 2.7.1.156). Catalysed by adenosylcobinamide kinase / adenosylcobinamide-phosphate guanylyltransferase: cobU (MAV_2284). Alternatively: Adenosyl cobinamide + GTP <=> Adenosyl cobinamide phosphate + GDP (R06558, EC 2.7.1.156). Catalysed by adenosylcobinamide kinase / adenosylcobinamide-phosphate guanylyltransferase: cobU.
  Alternative to steps 3-4: Adenosyl cobyrinate hexaamide => Adenosyl cobinamide phosphate. Adenosyl cobyrinate hexaamide + D-1-Aminopropan-2-ol O-phosphate + ATP <=> Adenosyl cobinamide phosphate + ADP + Orthophosphate (R06529, EC 6.3.1.10). Catalysed by adenosylcobinamide-phosphate synthase: cobD.
5. Adenosyl cobinamide phosphate => Adenosine-GDP-cobinamide. Adenosyl cobinamide phosphate + GTP <=> Adenosine-GDP-cobinamide + Diphosphate (R05222, EC 2.7.7.62). Catalysed by adenosylcobinamide kinase / adenosylcobinamide-phosphate guanylyltransferase: cobU.
6. New starting compound: Dimethylbenzimidazole => N1-(5-Phospho-alpha-D-ribosyl)-5,6-dimethylbenzimidazole. Nicotinate D-ribonucleotide + Dimethylbenzimidazole <=> Nicotinate + N1-(5-Phospho-alpha-D-ribosyl)-5,6-dimethylbenzimidazole + H+ (R04148, EC 2.4.2.21). Catalysed by nicotinate-nucleotide--dimethylbenzimidazole phosphoribosyltransferase: MAV_2283.
7. N1-(5-Phospho-alpha-D-ribosyl)-5,6-dimethylbenzimidazole => alpha-Ribazole. N1-(5-Phospho-alpha-D-ribosyl)-5,6-dimethylbenzimidazole + H2O <=> alpha-Ribazole + Orthophosphate (R04594, EC 3.1.3.73). Catalysed by ribonuclease H / adenosylcobalamin/alpha-ribazole phosphatase: MAV_2211.
8. Adenosine-GDP-cobinamide + alpha-Ribazole => Cobamide coenzyme. Cobamide coenzyme + GMP <=> Adenosine-GDP-cobinamide + alpha-Ribazole (R05223, EC 2.7.8.26). Catalysed by adenosylcobinamide-GDP ribazoletransferase: cobS (MAV_2282).

Siroheme biosynthesis, glutamyl-tRNA => siroheme (module M00846, complete in this genome)
1. L-Glutamyl-tRNA(Glu) => (S)-4-Amino-5-oxopentanoate. L-Glutamyl-tRNA(Glu) + NADPH + H+ <=> (S)-4-Amino-5-oxopentanoate + tRNA(Glu) + NADP+ (R04109, EC 1.2.1.70). Catalysed by glutamyl-tRNA reductase: hemA (MAV_4640).
2. (S)-4-Amino-5-oxopentanoate => 5-Aminolevulinate. 5-Aminolevulinate <=> (S)-4-Amino-5-oxopentanoate (R02272, EC 5.4.3.8). Catalysed by glutamate-1-semialdehyde 2,1-aminomutase: hemL (MAV_4621).
3. 5-Aminolevulinate => Porphobilinogen. 2 5-Aminolevulinate <=> Porphobilinogen + 2 H2O (R00036, EC 4.2.1.24). Catalysed by porphobilinogen synthase: hemB (MAV_4637).
4. Porphobilinogen => Hydroxymethylbilane. 4 Porphobilinogen + H2O <=> Hydroxymethylbilane + 4 Ammonia (R00084, EC 2.5.1.61). Catalysed by hydroxymethylbilane synthase: hemC (MAV_4639).
5. Hydroxymethylbilane => Uroporphyrinogen III. Hydroxymethylbilane <=> Uroporphyrinogen III + H2O (R03165, EC 4.2.1.75). Catalysed by uroporphyrinogen-III synthase: MAV_4900; uroporphyrinogen III methyltransferase / synthase: hemD (MAV_4638).
6. Uroporphyrinogen III => Precorrin 2. 2 S-Adenosyl-L-methionine + Uroporphyrinogen III <=> 2 S-Adenosyl-L-homocysteine + Precorrin 2 (R03194, EC 2.1.1.107). Catalysed by uroporphyrin-III C-methyltransferase / precorrin-2 dehydrogenase / sirohydrochlorin ferrochelatase: cobA (MAV_3703); uroporphyrinogen III methyltransferase / synthase: hemD.
7. Precorrin 2 => Sirohydrochlorin. Precorrin 2 + NAD+ <=> Sirohydrochlorin + NADH + H+ (R03947, EC 1.3.1.76). Catalysed by uroporphyrin-III C-methyltransferase / precorrin-2 dehydrogenase / sirohydrochlorin ferrochelatase: cobA.
8. Sirohydrochlorin => Siroheme. Siroheme + 2 H+ <=> Fe2+ + Sirohydrochlorin (R02864, EC 4.99.1.4). Catalysed by uroporphyrin-III C-methyltransferase / precorrin-2 dehydrogenase / sirohydrochlorin ferrochelatase: cobA.

Cobalamin biosynthesis, aerobic, uroporphyrinogen III => precorrin 2 => cobyrinate a,c-diamide (module M00925, partly present)
1. Uroporphyrinogen III => Precorrin 2. Reaction R03194 (cobA, hemD), as in step 6 of module M00846.
2. Precorrin 2 => Precorrin 3A. S-Adenosyl-L-methionine + Precorrin 2 <=> S-Adenosyl-L-homocysteine + Precorrin 3A + H+ (R03948, EC 2.1.1.130). Catalysed by precorrin-2 C20-methyltransferase / precorrin-3B C17-methyltransferase: MAV_2430.
3. Precorrin 3A => Precorrin 3B. Reaction R05217. No gene is listed for this step.
4. Precorrin 3B => Precorrin 4. S-Adenosyl-L-methionine + Precorrin 3B <=> S-Adenosyl-L-homocysteine + Precorrin 4 (R05180, EC 2.1.1.131). Catalysed by precorrin-2 C20-methyltransferase / precorrin-3B C17-methyltransferase: MAV_2430.
5. Precorrin 4 => Precorrin 5. S-Adenosyl-L-methionine + Precorrin 4 <=> S-Adenosyl-L-homocysteine + Precorrin 5 (R05181, EC 2.1.1.133). Catalysed by precorrin-4/cobalt-precorrin-4 C11-methyltransferase: cobM (MAV_2425).
6. Precorrin 5 => Precorrin 6X. Precorrin 6X + Acetate + S-Adenosyl-L-homocysteine <=> Precorrin 5 + S-Adenosyl-L-methionine + H2O (R05219, EC 2.1.1.152). Catalysed by precorrin-6A synthase: cobF (MAV_1065).
7. Precorrin 6X => Precorrin 6Y. Precorrin 6Y + NADP+ <=> Precorrin 6X + NADPH + H+ (R05150, EC 1.3.1.54). Catalysed by precorrin-6A/cobalt-precorrin-6A reductase: cobK (MAV_2427).
8. Precorrin 6Y => Precorrin 8X. 2 S-Adenosyl-L-methionine + Precorrin 6Y <=> 2 S-Adenosyl-L-homocysteine + Precorrin 8X + CO2 (R05149, EC 2.1.1.132). Catalysed by precorrin-6B C5,15-methyltransferase / cobalt-precorrin-6B C5,C15-methyltransferase: cobL (MAV_2424).
9. Precorrin 8X <=> Hydrogenobyrinate (R05177, EC 5.4.99.61). Catalysed by precorrin-8X/cobalt-precorrin-8 methylmutase: MAV_2431.
10. Hydrogenobyrinate => Hydrogenobyrinate a,c diamide. Hydrogenobyrinate + 2 L-Glutamine + 2 ATP + 2 H2O <=> Hydrogenobyrinate a,c diamide + 2 Orthophosphate + 2 L-Glutamate + 2 ADP (R05224, EC 6.3.5.9). Catalysed by cobyrinic acid a,c-diamide synthase: cobB (MAV_3704).
11. Hydrogenobyrinate a,c diamide => Cob(II)yrinate a,c diamide. Hydrogenobyrinate a,c diamide + Cobalt ion + ATP + H2O <=> Cob(II)yrinate a,c diamide + Orthophosphate + ADP + H+ (R05227, EC 6.6.1.2). Catalysed by cobaltochelatase CobN: cobN (MAV_2437).

Heme biosynthesis, bacteria, glutamyl-tRNA => coproporphyrin III => heme (module M00926, partly present)
1. L-Glutamyl-tRNA(Glu) => (S)-4-Amino-5-oxopentanoate. Reaction R04109 (hemA), as in step 1 of module M00846.
2. (S)-4-Amino-5-oxopentanoate => 5-Aminolevulinate. Reaction R02272 (hemL), as in step 2 of module M00846.
3. 5-Aminolevulinate => Porphobilinogen. Reaction R00036 (hemB), as in step 3 of module M00846.
4. Porphobilinogen => Hydroxymethylbilane. Reaction R00084 (hemC), as in step 4 of module M00846.
5. Hydroxymethylbilane => Uroporphyrinogen III. Reaction R03165 (MAV_4900, hemD), as in step 5 of module M00846.
6. Uroporphyrinogen III => Coproporphyrinogen III. Uroporphyrinogen III <=> Coproporphyrinogen III + 4 CO2 (R03197, EC 4.1.1.37). Catalysed by uroporphyrinogen decarboxylase: hemE (MAV_3573).
7. Coproporphyrinogen III => Coproporphyrin III. Reaction R04178. No gene is listed for this step.
8. Coproporphyrin III => Fe-coproporphyrin III. Fe-coproporphyrin III + 2 H+ <=> Coproporphyrin III + Fe2+ (R11329, EC 4.99.1.9). Catalysed by protoporphyrin/coproporphyrin ferrochelatase: hemH (MAV_3293).
9. Fe-coproporphyrin III => Heme. Fe-coproporphyrin III + 2 Hydrogen peroxide <=> Heme + 2 CO2 + 4 H2O (R11522, EC 1.3.98.5). Catalysed by hydrogen peroxide-dependent heme synthase: MAV_3571.

Further reactions
  Cobalt-sirohydrochlorin => Cobalt-factor III. Cobalt-sirohydrochlorin + S-Adenosyl-L-methionine <=> Cobalt-factor III + S-Adenosyl-L-homocysteine (R05808, EC 2.1.1.151). Catalysed by precorrin-2 C20-methyltransferase / precorrin-3B C17-methyltransferase: MAV_2430.
  Cobalt-precorrin 4 => Cobalt-precorrin 5A. Cobalt-precorrin 4 + S-Adenosyl-L-methionine <=> Cobalt-precorrin 5A + S-Adenosyl-L-homocysteine (R05810, EC 2.1.1.271). Catalysed by precorrin-4/cobalt-precorrin-4 C11-methyltransferase: cobM.
  Cobalt-precorrin 6 => Cobalt-dihydro-precorrin 6. Cobalt-precorrin 6 + NADH + H+ <=> Cobalt-dihydro-precorrin 6 + NAD+ (R05812, EC 1.3.1.106). Catalysed by precorrin-6A/cobalt-precorrin-6A reductase: cobK.
  Cobalt-dihydro-precorrin 6 => Cobalt-precorrin 7. Cobalt-dihydro-precorrin 6 + S-Adenosyl-L-methionine <=> Cobalt-precorrin 7 + S-Adenosyl-L-homocysteine + CO2 (R07774, EC 2.1.1.196). Catalysed by precorrin-6B C5,15-methyltransferase / cobalt-precorrin-6B C5,C15-methyltransferase: cobL.
  Cobalt-precorrin 7 => Cobalt-precorrin 8. Cobalt-precorrin 7 + S-Adenosyl-L-methionine <=> Cobalt-precorrin 8 + S-Adenosyl-L-homocysteine (R07775, EC 2.1.1.289). Catalysed by precorrin-6B C5,15-methyltransferase / cobalt-precorrin-6B C5,C15-methyltransferase: cobL.
  Cobalt-precorrin 8 <=> Cobyrinate (R05814, EC 5.4.99.60). Catalysed by precorrin-8X/cobalt-precorrin-8 methylmutase: MAV_2431.
  Cobyrinate => Cob(II)yrinate a,c diamide. Cobyrinate + 2 L-Glutamine + 2 ATP + 2 H2O <=> Cob(II)yrinate a,c diamide + 2 L-Glutamate + 2 ADP + 2 Orthophosphate (R05815, EC 6.3.5.11). Catalysed by cobyrinic acid a,c-diamide synthase: cobB.
  Protoporphyrin => Heme. Protoporphyrin + Fe2+ <=> Heme + 2 H+ (R00310, EC 4.98.1.1). Catalysed by protoporphyrin/coproporphyrin ferrochelatase: hemH.
  Cob(I)yrinate a,c diamide => Adenosyl cobyrinate a,c diamide. Cob(I)yrinate a,c diamide + ATP <=> Adenosyl cobyrinate a,c diamide + Triphosphate (R05220, EC 2.5.1.17). Catalysed by cob(I)alamin adenosyltransferase: MAV_1529; cob(I)alamin adenosyltransferase: cobO.
  Uroporphyrinogen I => Coproporphyrinogen I. Uroporphyrinogen I <=> Coproporphyrinogen I + 4 CO2 (R04972, EC 4.1.1.37). Catalysed by uroporphyrinogen decarboxylase: hemE.
  Protoporphyrin => Magnesium protoporphyrin. ATP + Protoporphyrin + Magnesium cation + H2O <=> ADP + Orthophosphate + Magnesium protoporphyrin + 2 H+ (R03877, EC 6.6.1.1). Catalysed by magnesium chelatase subunit D: MAV_3706.
  Fe2+ => Fe3+. Oxygen + 4 Fe2+ + 4 H+ <=> 4 Fe3+ + 2 H2O (R00078, EC 1.16.3.1). Catalysed by bacterioferritin: bfr (MAV_2833).
  Biliverdin => Bilirubin. Bilirubin + Oxidised coenzyme F420-(gamma-Glu)n <=> Biliverdin + Reduced coenzyme F420-(gamma-Glu)n (R12481, EC 1.3.98.-). Catalysed by F420H(2)-dependent biliverdin reductase: MAV_2422.
  Heme => Heme O. Heme + H2O + trans,trans-Farnesyl diphosphate <=> Heme O + Diphosphate (R07411, EC 2.5.1.141). Catalysed by heme o synthase: cyoE (MAV_3326).
  Heme O => Heme A. Heme O + H2O + 2 Acceptor <=> Heme A + 2 Reduced acceptor (R07412, EC 1.17.99.9). Catalysed by heme a synthase: MAV_3324.
  Cob(I)alamin => Cobamide coenzyme. ATP + Cob(I)alamin <=> Triphosphate + Cobamide coenzyme (R01492, EC 2.5.1.17). Catalysed by cob(I)alamin adenosyltransferase: MAV_1529; cob(I)alamin adenosyltransferase: cobO.
  Cobinamide => Adenosyl cobinamide. ATP + Cobinamide <=> Triphosphate + Adenosyl cobinamide (R07268, EC 2.5.1.17). Catalysed by cob(I)alamin adenosyltransferase: MAV_1529; cob(I)alamin adenosyltransferase: cobO.

Compounds on the reference map, across all species
L-Glutamate; Heme; Glycine; L-Threonine; Cobamide coenzyme; 5-Aminolevulinate; Bilirubin; Biliverdin; Cytochrome c; Cob(II)alamin; Siroheme; Cob(I)alamin; Porphobilinogen; Aquacob(III)alamin; Hydroxymethylbilane; Uroporphyrinogen III; Protoporphyrinogen IX; Hemoglobin; Chlorophyllide; Protoporphyrin; Precorrin 2; Uroporphyrin III; 4,5-Dioxopentanoate; Cyanocobalamin; Protochlorophyllide; L-Glutamyl-tRNA(Glu); Transferrin[Fe(II)]2; Dimethylbenzimidazole; Transferrin[Fe(III)]2; (R)-1-Aminopropan-2-ol; Coproporphyrinogen III; Aminoimidazole ribotide; Magnesium protoporphyrin; (S)-4-Amino-5-oxopentanoate; D-1-Aminopropan-2-ol O-phosphate; Magnesium protoporphyrin monomethyl ester; N1-(5-Phospho-alpha-D-ribosyl)-5,6-dimethylbenzimidazole; Chlorophyll a; Chlorophyll b; Uroporphyrinogen I; Uroporphyrin I; Coproporphyrinogen I; Coproporphyrin I; Coproporphyrin III; Precorrin 3A; Cobyrinate; Cobinamide; alpha-Ribazole; Coenzyme F430; Sirohydrochlorin; Apoferritin; Apotransferrin; Oxyhemoglobin; Myoglobin; Cytochrome a; Catalase; Peroxidase; (3Z)-Phycocyanobilin; Bilirubin beta-diglucuronide; L-Urobilinogen; I-Urobilinogen; D-Urobilinogen; L-Urobilin; Urobilin; D-Urobilin; Pheophytin a; Bacteriopheophytin; (3Z)-Phycoerythrobilin; (3Z)-Phytochromobilin; Precorrin 6Y; Precorrin 6X; Hydrogenobyrinate; Precorrin 3B; Precorrin 4; Precorrin 8X; Precorrin 5; Hydrogenobyrinate a,c diamide; Cob(II)yrinate a,c diamide; Cob(I)yrinate a,c diamide; Adenosyl cobyrinate a,c diamide; Adenosyl cobyrinate hexaamide; Adenosyl cobinamide; Adenosyl cobinamide phosphate; Adenosine-GDP-cobinamide; Bacteriochlorophyll a; Bacteriochlorophyll b; Cobalt-sirohydrochlorin; Cobalt-precorrin 4; Cobalt-precorrin 6; Cobalt-dihydro-precorrin 6; Cobalt-precorrin 8; 15,16-Dihydrobiliverdin; 13(1)-Hydroxy-magnesium-protoporphyrin IX 13-monomethyl ester; 13(1)-Oxo-magnesium-protoporphyrin IX 13-monomethyl ester; Divinylprotochlorophyllide; Divinyl chlorophyllide a; Divinylchlorophyll a; Zn-Bacteriochlorophyll a; L-Threonine O-3-phosphate; Fe2+; Fe3+; Heme A; Heme O; Cobalt-precorrin 5A; Cobalt-precorrin 5B; Cobalt-precorrin 7; 7(1)-Hydroxychlorophyllide a; Chlorophyllide b; Cobalt-factor III; Pheophorbide a; Red chlorophyll catabolite; Pyropheophorbide a; Primary fluorescent chlorophyll catabolite; 7(1)-Hydroxychlorophyll a; 3-Vinylbacteriochlorophyllide a; 3-Hydroxyethylbacteriochlorophyllide a; 3-Hydroxyethylchlorophyllide a; Bacteriochlorophyllide a; Bacteriochlorophyllide b; 8-Ethyl-12-methyl-3-vinylbacteriochlorophyllide d; Bacteriochlorophyllide d; Bacteriochlorophyllide c; Bacteriochlorophyll d; Bacteriochlorophyll c; Ferritin; 5-Oxo-delta-bilirubin; Geranylgeranyl bacteriochlorophyllide a; Fe-coproporphyrin III; 8,12-Diethyl-3-vinylbacteriochlorophyllide d; 12-Ethyl-8-propyl-3-vinylbacteriochlorophyllide d; 12-Ethyl-8-isobutyl-3-vinylbacteriochlorophyllide d; 8-Ethyl-12-methylbacteriochlorophyllide d; 8,12-Diethylbacteriochlorophyllide d; 12-Ethyl-8-propylbacteriochlorophyllide d; 12-Ethyl-8-isobutylbacteriochlorophyllide d; Geranylgeranyl bacteriochlorophyllide b; Nickel-sirohydrochlorin; Nickel-sirohydrochlorin a,c-diamide; 15,17(3)-Seco-F430-17(3)-acid; Bacteriochlorophyllide e; Biliverdin-IX-delta; Biliverdin-IX-beta; 5-Hydroxybenzimidazole; 12,18-Didecarboxysiroheme; Dihydro-heme d1; Heme d1; 5-Methoxybenzimidazole; 5-Methoxy-6-methylbenzimidazole

Modules complete in this genome
  Cobalamin biosynthesis, cobyrinate a,c-diamide => cobalamin (M00122)
  Siroheme biosynthesis, glutamyl-tRNA => siroheme (M00846)

Related pathways
  Purine metabolism; Alanine, aspartate and glutamate metabolism; Glycine, serine and threonine metabolism; Riboflavin metabolism
